One subsystem of AGORA2 Sneathia sanguinegens CCUG41628, a genome-scale metabolic model of Sneathia sanguinegens CCUG41628, version 2.01: 5 reactions and 1 gene.

reaction | equation | compartment | EC | gene rule | PMID
Leucine Transaminase | 2-Oxoglutarate + L-leucine <=> 4-methyl-2-oxopentanoate + L-glutamate | cytosol | 2.6.1.42, 2.6.1.6, 2.6.1.67 | - | -
2-oxoisovalerate dehydrogenase (acylating; 4-methyl-2-oxopentaoate) | 4-methyl-2-oxopentanoate + Coenzyme A + Nicotinamide adenine dinucleotide <=> Carbon dioxide + Isovaleryl-CoA + Nicotinamide adenine dinucleotide - reduced | cytosol | 1.2.1.25 | - | -
ile-L[c]:nad[c]+ oxidoreductase(deaminating) | Water + L-isoleucine + Nicotinamide adenine dinucleotide <=> 3-methyl-2-oxopentanoate + proton + Nicotinamide adenine dinucleotide - reduced + Ammonium | cytosol | 1.4.1.9 | - | -
2-oxoisovalerate dehydrogenase (acylating; 3-methyl-2-oxopentanoate) | 3-methyl-2-oxopentanoate + Coenzyme A + Nicotinamide adenine dinucleotide => 2-methylbutanoyl-CoA(4-) + Carbon dioxide + Nicotinamide adenine dinucleotide - reduced | cytosol | 1.2.1.25 | - | -
2-Methylacetyl-CoA thiolase | 2-methylacetoacetyl-CoA(4-) + Coenzyme A => Acetyl-CoA + Propanoyl-CoA | cytosol | 2.3.1.16 | AWT65_RS02605 | -

Subsystem: Valine, leucine, and isoleucine metabolism